Pyrimidine synthesis in Haemophilus sputorum HK 2154
Subsystem of AGORA2 Haemophilus sputorum HK 2154, a genome-scale metabolic model of Haemophilus sputorum HK 2154, version 2.01. It holds 20 reactions and 15 genes.
Reactions are grouped by the subsystem they have in other AGORA2 strains.

1. CTP Synthase (Glutamine) (CTPS2), EC 6.3.4.2
   ATP + L-glutamine + H2O + UTP -> ADP + CTP + L-glutamate + 2 H+ + phosphate  (cytoplasm)
   Genes: 1078483.3.1960_19.peg

2. dihydoorotic acid dehydrogenase (quinone8) (DHORD2), EC 1.3.5.2
   (S)-dihydroorotate + Ubiquinone-8 -> Orotate + Ubiquinol-8  (cytoplasm)
   Genes: 1078483.3.841_7.peg

3. Orotidine-5-phosphate pyrophosphate phosphoribosyltransferase (OROTPT), EC 2.4.2.10
   Orotate + 5-Phospho-alpha-D-ribose 1-diphosphate -> Orotidine 5-phosphate + Diphosphate  (cytoplasm)
   Genes: 1078483.3.179_13.peg

4. Orotidine-5-Phosphate Decarboxylase (OMPDC), EC 4.1.1.23
   H+ + Orotidine 5-phosphate -> CO2 + UMP  (cytoplasm)
   Genes: 1078483.3.851_14.peg

5. dihydroorotic acid (menaquinone-8) (DHORD5), EC 1.3.5.2
   (S)-dihydroorotate + Menaquinone 8 -> Menaquinol 8 + Orotate  (cytoplasm)
   Genes: 1078483.3.841_7.peg

6. Uridine Kinase (ATP:Uridine) (URIK1), EC 2.7.1.213, 2.7.1.48
   ATP + Uridine -> ADP + H+ + UMP  (cytoplasm)
   Genes: udk or udk or fucK or fucK

7. cytidine kinase (dCTP:Cytidine) (URIK10), EC 2.7.1.48
   Cytidine + dCTP -> CMP + dCDP + H+  (cytoplasm)
   Genes: udk or fucK or fucK

8. cytidine kinase (dUTP:Cytidine) (URIK11), EC 2.7.1.48
   Cytidine + dUTP -> CMP + dUDP + H+  (cytoplasm)
   Genes: udk or fucK or fucK

9. cytidine kinase (dATP:Cytidine) (URIK12), EC 2.7.1.48
   Cytidine + dATP -> CMP + dADP + H+  (cytoplasm)
   Genes: udk or fucK or fucK

10. cytidine kinase (dGTP:Cytidine) (URIK13), EC 2.7.1.48
   Cytidine + dGTP -> CMP + dGDP + H+  (cytoplasm)
   Genes: udk or fucK or fucK

11. cytidine kinase (dTTP:Cytidine) (URIK14), EC 2.7.1.48
   Cytidine + dTTP -> CMP + dTDP + H+  (cytoplasm)
   Genes: udk or fucK or fucK

12. uridine kinase (GTP:Uridine) (URIK2), EC 2.7.1.48
   GTP + Uridine -> GDP + H+ + UMP  (cytoplasm)
   Genes: udk or udk or fucK or fucK

13. uridine kinase (ITP:Uridine) (URIK3), EC 2.7.1.48
   ITP(3-) + Uridine -> H+ + IDP(3-) + UMP  (cytoplasm)
   Genes: udk or udk or fucK or fucK

14. uridine kinase (UTP:Uridine) (URIK4), EC 2.7.1.48
   Uridine + UTP -> H+ + UDP + UMP  (cytoplasm)
   Genes: udk or fucK or fucK

15. uridine kinase (dCTP:Uridine) (URIK5), EC 2.7.1.48
   dCTP + Uridine -> dCDP + H+ + UMP  (cytoplasm)
   Genes: udk or fucK or fucK

16. uridine kinase (dUTP:Uridine) (URIK6), EC 2.7.1.48
   dUTP + Uridine -> dUDP + H+ + UMP  (cytoplasm)
   Genes: udk or fucK or fucK

17. uridine kinase (dATP:Uridine) (URIK7), EC 2.7.1.48
   dATP + Uridine -> dADP + H+ + UMP  (cytoplasm)
   Genes: udk or fucK or fucK

18. uridine kinase (dGTP:Uridine) (URIK8), EC 2.7.1.48
   dGTP + Uridine -> dGDP + H+ + UMP  (cytoplasm)
   Genes: udk or fucK or fucK

19. uridine kinase (dTTP:Uridine) (URIK9), EC 2.7.1.48
   dTTP + Uridine -> dTDP + H+ + UMP  (cytoplasm)
   Genes: udk or fucK or fucK

20. yUMP synthetase (YUMPS), EC 4.2.1.70
   alpha-D-Ribose 5-phosphate + uracil <-> H2O + Pseudouridine 5-phosphate  (cytoplasm)
   Genes: (truA and truB) or (rluA and rluB and (rluD or HMPREF1128_RS04985) and (HMPREF1128_RS02315 or HMPREF1128_RS02315) and rluC and rsuA)

Genes: 1078483.3.1960_19.peg, 1078483.3.841_7.peg, 1078483.3.851_14.peg, 1078483.3.179_13.peg, udk, fucK, truA, truB, rluA, rluB, rluD, HMPREF1128_RS04985, HMPREF1128_RS02315, rluC, rsuA